Organism: Acetohalobium arabaticum DSM 5501. Proteins placed by automatic annotation (unreviewed entries).

Sub-pathway: malonyl-CoA from acetyl-CoA
Step 1 of 1: biotin carboxylase (EC 6.3.4.14). Genes: Acear_1743 (D9QRV7)
  N(6)-biotinyl-L-lysyl-[protein] + hydrogencarbonate + ATP = N(6)-carboxybiotinyl-L-lysyl-[protein] + ADP + phosphate + H(+) [RHEA:13501]
Step 1 of 1: acetyl-CoA carboxytransferase (EC 2.1.3.15). Genes: accA (Acear_1862, D9QS74), accD (Acear_1863, D9QS75)
  N(6)-carboxybiotinyl-L-lysyl-[protein] + acetyl-CoA = N(6)-biotinyl-L-lysyl-[protein] + malonyl-CoA [RHEA:54728]

Pathway: malonyl-CoA biosynthesis (lipid metabolism) in Acetohalobium arabaticum DSM 5501.
